Target: Adgra3
Organism: Mus musculus (translated from human by orthology)
Evidence: text mining, prediction, high-throughput screens or automatic expansion of pathway diagrams; not curated as such by hand
Identifier: Q7TT36
Protein name: Adhesion G protein-coupled receptor A3

Text-mined or predicted regulation:
- Transcription factors without a cited paper, each regulates transcription of Adgra3: Cdx2, Elf3, Foxa2, Grhl2, Hnf1b, Hnf4g, Klf6, Myod1, Sox10, Tbx21, Tcf4, Tp63, Znf750 [ReMap, DoRothEA confidence D]; Cebpa, Ctcf, E2f4, Egr1, Gata2, Gata3, Mitf, Runx1, Stat1, Tal1, Tfap2c [PAZAR, DoRothEA confidence D]; Hnf4a [PAZAR, ReMap, DoRothEA confidence B]